Vancomycin biosynthesis in Amycolatopsis antarctica

Class: Antibiotic biosynthesis. Proteins placed by automatic annotation (unreviewed entries).

Other members. Genes: CFN78_13430 (A0A263D2D5)
